A KEGG organism pathway
Organism: Chitinophaga sancti (Prokaryotes > Bacteria > Bacteroidota > Chitinophaga)
Genes are placed on KEGG's reference pathway by orthology. The organism may not use every step.

## Reactions
- Anthraniloyl-CoA => 2-Methylquinolin-4-ol. Anthraniloyl-CoA + 2 Malonyl-CoA <=> 2-Methylquinolin-4-ol + 3 CO2 + 3 CoA (R12049, EC 2.3.1.-). Catalysed by acyl carrier protein: SIO70_03300, SIO70_06745, SIO70_08535, SIO70_10685, SIO70_10730, SIO70_24730, SIO70_31090.
- O-Phospho-L-serine => N-[(2S)-2-Amino-2-carboxyethyl]-L-glutamate. O-Phospho-L-serine + L-Glutamate <=> N-[(2S)-2-Amino-2-carboxyethyl]-L-glutamate + Orthophosphate (R11705, EC 2.5.1.140). Catalysed by N-(2-amino-2-carboxyethyl)-L-glutamate synthase: SIO70_28635.

Name of this pathway: Biosynthesis of various antibiotics - Chitinophaga sancti
KEGG pathway csac00998
Class: Metabolism > Biosynthesis of other secondary metabolites
